Pathway: Aminoacyl-tRNA biosynthesis - Phaeobacter bryozoorum
KEGG pathway pbrz00970
Organism: Phaeobacter bryozoorum (Prokaryotes > Bacteria > Alphaproteobacteria > Phaeobacter)
Projected from a reference pathway through KEGG orthologs, so not all of it need apply to this organism.
Only part of this genome's gene assignments is listed here.
Class: Genetic Information Processing > Translation

[Reactions]
  L-Tyrosine => L-Tyrosyl-tRNA(Tyr). ATP + L-Tyrosine + tRNA(Tyr) <=> AMP + Diphosphate + L-Tyrosyl-tRNA(Tyr) (R02918, EC 6.1.1.1). Catalysed by tyrosyl-tRNA synthetase: tyrS (ACEQPH_12720).
  L-Asparaginyl-tRNA(Asn) => L-Aspartyl-tRNA(Asn). L-Asparaginyl-tRNA(Asn) + L-Glutamate + Orthophosphate + ADP <=> L-Aspartyl-tRNA(Asn) + L-Glutamine + ATP + H2O (R04212, EC 6.3.5.6). Catalysed by aspartyl-tRNA(Asn)/glutamyl-tRNA(Gln) amidotransferase subunit B: gatB (ACEQPH_13470); aspartyl-tRNA(Asn)/glutamyl-tRNA(Gln) amidotransferase subunit C: gatC (ACEQPH_07775).
  Glutaminyl-tRNA => L-Glutamyl-tRNA(Gln). Glutaminyl-tRNA + L-Glutamate + Orthophosphate + ADP <=> L-Glutamyl-tRNA(Gln) + L-Glutamine + ATP + H2O (R03905, EC 6.3.5.7). Catalysed by aspartyl-tRNA(Asn)/glutamyl-tRNA(Gln) amidotransferase subunit B: gatB; aspartyl-tRNA(Asn)/glutamyl-tRNA(Gln) amidotransferase subunit C: gatC.
  L-Phenylalanine => L-Phenylalanyl-tRNA(Phe). ATP + L-Phenylalanine + tRNA(Phe) <=> AMP + Diphosphate + L-Phenylalanyl-tRNA(Phe) (R03660, EC 6.1.1.20). Catalysed by phenylalanyl-tRNA synthetase beta chain: pheT (ACEQPH_15020).
  L-Tryptophan => L-Tryptophanyl-tRNA(Trp). ATP + L-Tryptophan + tRNA(Trp) <=> AMP + Diphosphate + L-Tryptophanyl-tRNA(Trp) (R03664, EC 6.1.1.2). Catalysed by tryptophanyl-tRNA synthetase: trpS (ACEQPH_06145).
  L-Glutamate => L-Glutamyl-tRNA(Glu). tRNA(Glu) + L-Glutamate + ATP <=> L-Glutamyl-tRNA(Glu) + Diphosphate + AMP (R05578, EC 6.1.1.17). Catalysed by glutamyl-tRNA synthetase: gltX (ACEQPH_06355).

[Other genes on the map]
  ACEQPH_07630: tRNA-Cys [K14222]
  ACEQPH_13790: tRNA-Tyr [K14236]
